L-serine biosynthesis in Methanococcoides methylutens MM1

Class: Amino-acid biosynthesis. Proteins placed by automatic annotation (unreviewed entries).

Sub-pathway: L-serine from 3-phospho-D-glycerate
Step 1 of 3: phosphoglycerate dehydrogenase (EC 1.1.1.95). Genes: MCMEM_0531 (A0A0E3X0S7)
  (2R)-3-phosphoglycerate + NAD(+) = 3-phosphooxypyruvate + NADH + H(+) [RHEA:12641]

Not placed at a step:
Other members. Genes: MCMEM_1437 (A0A0E3X0S3)
